L-arabinose degradation via L-ribulose in Sphingobacterium allocomposti

Class: Carbohydrate degradation. Proteins placed by automatic annotation (unreviewed entries).

Sub-pathway: D-xylulose 5-phosphate from L-arabinose (bacterial route)
Step 1 of 3: L-arabinose isomerase (EC 5.3.1.4). Genes: araA (BC792_10185, A0A5S5DRB4)
  beta-L-arabinopyranose = L-ribulose [RHEA:14821]
Step 2 of 3: ribulokinase (EC 2.7.1.16). Genes: BC792_10183 (A0A5S5DUY8)
  L-ribulose + ATP = L-ribulose 5-phosphate + ADP + H(+) [RHEA:22072]
